Purine nucleoside salvage in Streptomonospora alba

Class: Purine metabolism. Proteins placed by automatic annotation (unreviewed entries).

Member: purine-nucleoside phosphorylase (EC 2.4.2.1). Genes: LP52_21650 (A0A0C2JDP2), LP52_03045 (A0A0C2JLY4)
  a purine 2'-deoxy-D-ribonucleoside + phosphate = a purine nucleobase + 2-deoxy-alpha-D-ribose 1-phosphate [RHEA:36431]
